Sulfur relay system - Flavobacterium galactosidilyticum
KEGG pathway fgc04122
Organism: Flavobacterium galactosidilyticum (Prokaryotes > Bacteria > Bacteroidota > Flavobacterium)
The steps and any description are KEGG's general ones. This genome's genes are matched to them by orthology.
Class: Genetic Information Processing > Folding, sorting and degradation

[Genes]
LNP27_13250: cysteine desulfurase [K04487; EC 2.8.1.7]
mnmA (LNP27_07390): (GenBank) tRNA 2-thiouridine(34) synthase MnmA [K00566; EC 2.8.1.13]
